Organism: Digitaria exilis
Source: MapMan bin assignment (PLAZA 5.0)

Genes assigned to this bin (3):
- Dexi1B01G0023490
- DexiUA01G0003480
- Dexi1A01G0024580

MapMan bin: Amino acid metabolism > biosynthesis > glutamate family > glutamate-derived amino acids > arginine > ornithine carbamoyltransferase
Identifier: 4.1.1.1.2.2
Parent bin: Amino acid metabolism > biosynthesis > glutamate family > glutamate-derived amino acids > arginine
